Il7
Organism: Rattus norvegicus (translated from human by orthology)
Modification: phosphorylation
Evidence: text mining, prediction, high-throughput screens or automatic expansion of pathway diagrams; not curated as such by hand; the effect may be indirect

Proteins and sites reported downstream:
Foxo3: Thr32 [REACH, Sparser; PMID 17190839, 22363451]
Mtor: Ser2448 [REACH; PMID 29030115]